EMBL GEMs Marinomonas ushuaiensis DSM 15871: Glycine, serine, alanine, and threonine metabolism
Organism: Marinomonas ushuaiensis DSM 15871
3 reactions and 3 genes.
The model file names no subsystems; reactions are grouped by the subsystem or pathway that their identifiers have in BiGG, VMH, KEGG or MetaCyc, so a group may be only a fragment of its pathway.

reaction | equation | compartment | EC | gene rule | PMID
HSDx | L-Homoserine + NAD+ ⇌ L-Aspartate 4-semialdehyde + H+ + NADH | cytosol | 1.1.1.3 | WP_036162668.1 | -
THRA2i: L-allo-Threonine Aldolase | L-Allo-threonine → Acetaldehyde + Glycine | cytosol | 4.1.2.5 | WP_036159595.1 or WP_036164077.1 | -
THRAi: Threonine aldolase | L-Threonine → Acetaldehyde + Glycine | cytosol | 4.1.2.5 | WP_036159595.1 or WP_036164077.1 | -

Genes: WP_036162668.1, WP_036159595.1, WP_036164077.1